Organism: Phocaeicola plebeius. Proteins placed by automatic annotation (unreviewed entries).

Sub-pathway: dimethylallyl diphosphate from (2E)-4-hydroxy-3-methylbutenyl diphosphate
Step 1 of 1: 4-hydroxy-3-methylbut-2-enyl diphosphate reductase (EC 1.17.7.4). Genes: ispH (DXD04_12815, A0A3E4MTV4)
  isopentenyl diphosphate + 2 oxidized [2Fe-2S]-[ferredoxin] + H2O = (2E)-4-hydroxy-3-methylbut-2-enyl diphosphate + 2 reduced [2Fe-2S]-[ferredoxin] + 2 H(+) [RHEA:24488]
  dimethylallyl diphosphate + 2 oxidized [2Fe-2S]-[ferredoxin] + H2O = (2E)-4-hydroxy-3-methylbut-2-enyl diphosphate + 2 reduced [2Fe-2S]-[ferredoxin] + 2 H(+) [RHEA:24825]

Pathway: dimethylallyl diphosphate biosynthesis (isoprenoid biosynthesis) in Phocaeicola plebeius.
